N(7)-methylguanine-tRNA biosynthesis in Streptomyces indicus

Class: tRNA modification. Proteins placed by automatic annotation (unreviewed entries).

Member: tRNA (guanine(46)-N(7))-methyltransferase (EC 2.1.1.33). Genes: trmB (SAMN05421806_12359, A0A1G9IGA7)
  guanosine(46) in tRNA + S-adenosyl-L-methionine = N(7)-methylguanosine(46) in tRNA + S-adenosyl-L-homocysteine [RHEA:42708]
